1,4-dihydroxy-2-naphthoate biosynthesis in Hallella multisaccharivorax DSM 17128

Class: Quinol/quinone metabolism. Proteins placed by automatic annotation (unreviewed entries).

Sub-pathway: 1,4-dihydroxy-2-naphthoate from chorismate
Step 2 of 7: 2-succinyl-5-enolpyruvyl-6-hydroxy-3-cyclohexene-1-carboxylic-acid synthase (EC 2.2.1.9). Genes: menD (Premu_1114, F8N8I7)
  isochorismate + 2-oxoglutarate + H(+) = 5-enolpyruvoyl-6-hydroxy-2-succinyl-cyclohex-3-ene-1-carboxylate + CO2 [RHEA:25593]
Step 6 of 7: 1,4-dihydroxy-2-naphthoyl-CoA synthase (EC 4.1.3.36). Genes: menB (Premu_1115, F8N8I8)
  2-succinylbenzoyl-CoA + H(+) = 1,4-dihydroxy-2-naphthoyl-CoA + H2O [RHEA:26562]
